# Lysine biosynthesis - Pseudomonas hefeiensis
KEGG pathway phef00300
Organism: Pseudomonas hefeiensis (Prokaryotes > Bacteria > other Gammaproteobacteria > Pseudomonas)
Genes are placed on KEGG's reference pathway by orthology. The organism may not use every step.
Class: Metabolism > Amino acid metabolism

Lysine biosynthesis, succinyl-DAP pathway, aspartate => lysine (module M00016, complete in this genome)
1) L-Aspartate => 4-Phospho-L-aspartate. ATP + L-Aspartate <=> ADP + 4-Phospho-L-aspartate (R00480, EC 2.7.2.4). Catalysed by aspartate kinase: PSH57_06665.
2) 4-Phospho-L-aspartate => L-Aspartate 4-semialdehyde. L-Aspartate 4-semialdehyde + Orthophosphate + NADP+ <=> 4-Phospho-L-aspartate + NADPH + H+ (R02291, EC 1.2.1.11). Catalysed by aspartate-semialdehyde dehydrogenase: asd (PSH57_19370).
3) L-Aspartate 4-semialdehyde => (2S,4S)-4-Hydroxy-2,3,4,5-tetrahydrodipicolinate. L-Aspartate 4-semialdehyde + Pyruvate <=> (2S,4S)-4-Hydroxy-2,3,4,5-tetrahydrodipicolinate + H2O (R10147, EC 4.3.3.7). Catalysed by 4-hydroxy-tetrahydrodipicolinate synthase: PSH57_14200, PSH57_17855, dapA (PSH57_17900), PSH57_18435, dapA (PSH57_21540).
4) (2S,4S)-4-Hydroxy-2,3,4,5-tetrahydrodipicolinate => 2,3,4,5-Tetrahydrodipicolinate. 2,3,4,5-Tetrahydrodipicolinate + NAD+ + H2O <=> (2S,4S)-4-Hydroxy-2,3,4,5-tetrahydrodipicolinate + NADH + H+ (R04198, EC 1.17.1.8). Catalysed by 4-hydroxy-tetrahydrodipicolinate reductase: dapB (PSH57_04030). Alternatively: 2,3,4,5-Tetrahydrodipicolinate + NADP+ + H2O <=> (2S,4S)-4-Hydroxy-2,3,4,5-tetrahydrodipicolinate + NADPH + H+ (R04199, EC 1.17.1.8). Catalysed by 4-hydroxy-tetrahydrodipicolinate reductase: dapB.
5) 2,3,4,5-Tetrahydrodipicolinate => N-Succinyl-2-L-amino-6-oxoheptanedioate. Succinyl-CoA + 2,3,4,5-Tetrahydrodipicolinate + H2O <=> CoA + N-Succinyl-2-L-amino-6-oxoheptanedioate (R04365, EC 2.3.1.117). Catalysed by 2,3,4,5-tetrahydropyridine-2,6-dicarboxylate N-succinyltransferase: dapD (PSH57_23165).
6) N-Succinyl-2-L-amino-6-oxoheptanedioate <=> N-Succinyl-LL-2,6-diaminoheptanedioate. N-Succinyl-LL-2,6-diaminoheptanedioate + 2-Oxoglutarate <=> N-Succinyl-2-L-amino-6-oxoheptanedioate + L-Glutamate (R04475, EC 2.6.1.17). Catalysed by acetylornithine/N-succinyldiaminopimelate aminotransferase: PSH57_03760, PSH57_04845; N-succinyldiaminopimelate aminotransferase: dapC (PSH57_23135).
7) N-Succinyl-LL-2,6-diaminoheptanedioate => LL-2,6-Diaminoheptanedioate. N-Succinyl-LL-2,6-diaminoheptanedioate + H2O <=> Succinate + LL-2,6-Diaminoheptanedioate (R02734, EC 3.5.1.18). Catalysed by succinyl-diaminopimelate desuccinylase: dapE (PSH57_23185).
8) LL-2,6-Diaminoheptanedioate <=> meso-2,6-Diaminoheptanedioate (R02735, EC 5.1.1.7). Catalysed by diaminopimelate epimerase: dapF (PSH57_08335), PSH57_08825, dapF (PSH57_27945).
9) meso-2,6-Diaminoheptanedioate => L-Lysine. meso-2,6-Diaminoheptanedioate <=> L-Lysine + CO2 (R00451, EC 4.1.1.20). Catalysed by diaminopimelate decarboxylase: lysA (PSH57_27940).

Further reactions
* 2-Oxoadipate <=> L-2-Aminoadipate. L-2-Aminoadipate + 2-Oxoglutarate <=> 2-Oxoadipate + L-Glutamate (R01939, EC 2.6.1.39). Catalysed by 2-aminoadipate transaminase: PSH57_07415.
* meso-2,6-Diaminoheptanedioate => UDP-N-acetylmuramoyl-L-alanyl-gamma-D-glutamyl-meso-2,6-diaminopimelate. ATP + UDP-N-acetylmuramoyl-L-alanyl-D-glutamate + meso-2,6-Diaminoheptanedioate <=> ADP + Orthophosphate + UDP-N-acetylmuramoyl-L-alanyl-gamma-D-glutamyl-meso-2,6-diaminopimelate (R02788, EC 6.3.2.13). Catalysed by UDP-N-acetylmuramoyl-L-alanyl-D-glutamate--2,6-diaminopimelate ligase: PSH57_05035.
* UDP-N-acetylmuramoyl-L-alanyl-gamma-D-glutamyl-meso-2,6-diaminopimelate => UDP-N-acetylmuramoyl-L-alanyl-D-glutamyl-6-carboxy-L-lysyl-D-alanyl-D-alanine. ATP + UDP-N-acetylmuramoyl-L-alanyl-gamma-D-glutamyl-meso-2,6-diaminopimelate + D-Alanyl-D-alanine <=> ADP + Orthophosphate + UDP-N-acetylmuramoyl-L-alanyl-D-glutamyl-6-carboxy-L-lysyl-D-alanyl-D-alanine (R04617, EC 6.3.2.10). Catalysed by UDP-N-acetylmuramoyl-tripeptide--D-alanyl-D-alanine ligase: PSH57_05040.
* L-Homoserine <=> L-Aspartate 4-semialdehyde. L-Homoserine + NAD+ <=> L-Aspartate 4-semialdehyde + NADH + H+ (R01773, EC 1.1.1.3). Catalysed by homoserine dehydrogenase: PSH57_00925, PSH57_23430.
* L-Homoserine <=> L-Aspartate 4-semialdehyde. L-Homoserine + NADP+ <=> L-Aspartate 4-semialdehyde + NADPH + H+ (R01775, EC 1.1.1.3). Catalysed by homoserine dehydrogenase: PSH57_00925, PSH57_23430.

Modules complete in this genome
* Lysine biosynthesis, succinyl-DAP pathway, aspartate => lysine (M00016)
